MapMan bin: Cytoskeleton organisation > nuclear dynamics > nuclear movement > SUN-WIP cytoskeleton-nucleoskeleton-linker complex
Species: Allium sativum
Database: MapMan bin assignment (PLAZA 5.0)
Identifier: 20.4.2.1
Parent bin: Cytoskeleton organisation > nuclear dynamics > nuclear movement
Child terms with annotated genes: Cytoskeleton organisation > nuclear dynamics > nuclear movement > SUN-WIP cytoskeleton-nucleoskeleton-linker complex > inner nuclear envelope component Cter-SUN (7); Cytoskeleton organisation > nuclear dynamics > nuclear movement > SUN-WIP cytoskeleton-nucleoskeleton-linker complex > outer nuclear envelope component WIP (1)

Cytoskeleton organisation > nuclear dynamics > nuclear movement > SUN-WIP cytoskeleton-nucleoskeleton-linker complex > inner nuclear envelope component Cter-SUN (7):
- Asa1G03432
- Asa1G00020
- Asa2G03396
- Asa3G01126
- Asa1G03540
- Asa1G03539
- Asa1G00045

Cytoskeleton organisation > nuclear dynamics > nuclear movement > SUN-WIP cytoskeleton-nucleoskeleton-linker complex > outer nuclear envelope component WIP (1):
- Asa3G03879
